Biotin biosynthesis in Fluoribacter dumoffii Tex-KL

Genome GCF_000236145.1 (Gammaproteobacteria); 7 of 8 orthologous groups present.

- UbiE, Ubiquinone/menaquinone biosynthesis C-methylase UbiE/MenG (COG2226): KQQ_RS00255 (WP_010652192.1, 324 aa), KQQ_RS00465 (WP_010652254.1, 250 aa), KQQ_RS02870 (WP_010652709.1, 285 aa), KQQ_RS05605 (WP_010653229.1, 298 aa), KQQ_RS06410 (WP_010653387.1, 203 aa), KQQ_RS08040 (WP_010653700.1, 264 aa), KQQ_RS10580 (WP_010654173.1, 272 aa), KQQ_RS17005 (WP_010655383.1, 222 aa)
- CypX, Cytochrome P450 (COG2124; EC 1.14.14.46): KQQ_RS00425 (WP_010652240.1, 410 aa), KQQ_RS09290 (WP_010653938.1, 619 aa)
  a C2-C8-saturated long-chain fatty acyl-[ACP] + 2 reduced [flavodoxin] + 3 O2 = 6-carboxyhexanoyl-[ACP] + a fatty aldehyde + 2 oxidized [flavodoxin] + 3 H2O + 3 H(+)
- BioF, 7-keto-8-aminopelargonate synthetase (COG0156; EC 2.3.1.47): KQQ_RS04710 (WP_010653059.1, 394 aa), KQQ_RS05530 (WP_010653216.1, 506 aa), KQQ_RS08505 (WP_010653791.1, 377 aa)
  6-carboxyhexanoyl-[ACP] + L-alanine + H(+) = (8S)-8-amino-7-oxononanoate + holo-[ACP] + CO2
- BioA, Adenosylmethionine-8-amino-7-oxononanoate aminotransferase (COG0161; EC 2.6.1.62): KQQ_RS08515 (WP_010653793.1, 454 aa)
  (8S)-8-amino-7-oxononanoate + S-adenosyl-L-methionine = S-adenosyl-4-methylsulfanyl-2-oxobutanoate + (7R,8S)-7,8-diammoniononanoate
- BioD, Dethiobiotin synthetase (COG0132; EC 6.3.3.3): KQQ_RS08495 (WP_010653789.1, 213 aa)
  (7R,8S)-7,8-diammoniononanoate + CO2 + ATP = (4R,5S)-dethiobiotin + ADP + phosphate + 3 H(+)
- BioB, Biotin synthase (COG0502; EC 2.8.1.6): KQQ_RS08510 (WP_010653792.1, 315 aa)
  (4R,5S)-dethiobiotin + (sulfur carrier)-SH + 2 reduced [2Fe-2S]-[ferredoxin] + 2 S-adenosyl-L-methionine = (sulfur carrier)-H + biotin + 2 5'-deoxyadenosine + 2 L-methionine + 2 oxidized [2Fe-2S]-[ferredoxin]
- BirA2, Biotin-protein ligase (COG0340; EC 6.3.4.15): KQQ_RS10560 (WP_010654168.1, 328 aa)
  biotin + L-lysyl-[protein] + ATP = N(6)-biotinyl-L-lysyl-[protein] + AMP + diphosphate + H(+)
Not found in this genome: BioW (COG1424)
